UMP biosynthesis via salvage pathway in Brucella pseudogrignonensis

Class: Pyrimidine metabolism. Proteins placed by automatic annotation (unreviewed entries).

Sub-pathway: UMP from uracil
Step 1 of 1: uracil phosphoribosyltransferase (EC 2.4.2.9). Genes: upp (CEV34_0812, A0A1A9FMI7)
  UMP + diphosphate = 5-phospho-alpha-D-ribose 1-diphosphate + uracil [RHEA:13017]
